AGORA2 Ureibacillus thermosphaericus str Thermo BF: Transport, extracellular
Organism: Ureibacillus thermosphaericus str Thermo BF
132 reactions and 145 genes.

reaction | equation | compartment | EC | gene rule | PMID
1,2 diacylglycerol transport (extracellular to cytoplasm, n-C18:0) | 1,2-Diacyl-sn-glycerol (dioctadecanoyl, n-C18:0) [extracellular space] => 1,2-Diacyl-sn-glycerol (dioctadecanoyl, n-C18:0) [cytosol] | several | - | - | -
meso-2,6-Diaminoheptanedioate transport via proton symport, reversible | meso-2,6-Diaminoheptanedioate [extracellular space] + H+ [extracellular space] <=> meso-2,6-Diaminoheptanedioate [cytosol] + H+ [cytosol] | several | - | - | -
3-Methyl-2-oxopentanoate transport via proton symport reversible | 3-methyl-2-oxopentanoate [extracellular space] + H+ [extracellular space] <=> 3-methyl-2-oxopentanoate [cytosol] + H+ [cytosol] | several | - | - | -
4-aminobenzoic acid transport via proton symport | 4-Aminobenzoate [extracellular space] + H+ [extracellular space] => 4-Aminobenzoate [cytosol] + H+ [cytosol] | several | - | - | -
4-Hydroxybenzoate transport via proton symport | 4-hydroxybenzoate [extracellular space] + H+ [extracellular space] <=> 4-hydroxybenzoate [cytosol] + H+ [cytosol] | several | - | - | -
5-Fluorouracil transport via Faciliated Diffusion | 5-Fluorouracil [extracellular space] <=> 5-Fluorouracil [cytosol] | several | - | - | -
Transport of 4-Aminobutyrate  via Proton Symport, Reversible | 4-Aminobutanoate [extracellular space] + H+ [extracellular space] <=> 4-Aminobutanoate [cytosol] + H+ [cytosol] | several | - | g.24961.CDS.2796 | -
Acetoacetate Transport via Proton Symport | Acetoacetate [extracellular space] + H+ [extracellular space] <=> Acetoacetate [cytosol] + H+ [cytosol] | several | - | g.24961.CDS.2295 | -
Adenosylcobalamin transport via ABC system | Adenosylcobalamin [extracellular space] + ATP [cytosol] + H2O [cytosol] => Adenosylcobalamin [cytosol] + ADP [cytosol] + H+ [cytosol] + phosphate [cytosol] | several | - | 1160707.3.101_54.peg or 1160707.3.2153_55.peg or 1160707.3.2640_55.peg or 1160707.3.2641_56.peg or 1160707.3.2642_54.peg or 1160707.3.2643_55.peg or 1160707.3.522_54.peg or 1160707.3.523_56.peg | -
L-alanyl-L-aspartate transport via ABC system | L-alanyl-L-aspartate [extracellular space] + ATP [cytosol] + H2O [cytosol] => ADP [cytosol] + L-alanyl-L-aspartate [cytosol] + H+ [cytosol] + phosphate [cytosol] | several | - | (g.24961.CDS.1754 or g.24961.CDS.2204 or g.24961.CDS.1996 or g.24961.CDS.1619) or (g.24961.CDS.1816 or g.24961.CDS.2194 or g.24961.CDS.1692) or (g.24961.CDS.1479 or g.24961.CDS.1405 or g.24961.CDS.2260 or g.24961.CDS.1908) or g.24961.CDS.1863 or (g.24961.CDS.1151 or g.24961.CDS.1837 or g.24961.CDS.2197) | -
L-alanyl-L-glutamine transport via ABC system | L-alanyl-L-glutamine [extracellular space] + ATP [cytosol] + H2O [cytosol] => ADP [cytosol] + L-alanyl-L-glutamine [cytosol] + H+ [cytosol] + phosphate [cytosol] | several | - | (g.24961.CDS.1619 or g.24961.CDS.1996 or g.24961.CDS.2204 or g.24961.CDS.1754) or (g.24961.CDS.1816 or g.24961.CDS.1692 or g.24961.CDS.2194) or (g.24961.CDS.1405 or g.24961.CDS.1908 or g.24961.CDS.2260 or g.24961.CDS.1479) or g.24961.CDS.1863 or (g.24961.CDS.1151 or g.24961.CDS.1837 or g.24961.CDS.2197) | -
L-alanyl-L-glutamate transport via ABC system | L-alanyl-L-glutamate [extracellular space] + ATP [cytosol] + H2O [cytosol] => ADP [cytosol] + L-alanyl-L-glutamate [cytosol] + H+ [cytosol] + phosphate [cytosol] | several | - | (g.24961.CDS.2204 or g.24961.CDS.1754 or g.24961.CDS.1619 or g.24961.CDS.1996) or (g.24961.CDS.2194 or g.24961.CDS.1692 or g.24961.CDS.1816) or (g.24961.CDS.1479 or g.24961.CDS.2260 or g.24961.CDS.1908 or g.24961.CDS.1405) or g.24961.CDS.1863 or (g.24961.CDS.1151 or g.24961.CDS.1837 or g.24961.CDS.2197) | -
L-alanylglycine transport via ABC system | L-alanylglycine [extracellular space] + ATP [cytosol] + H2O [cytosol] => ADP [cytosol] + L-alanylglycine [cytosol] + H+ [cytosol] + phosphate [cytosol] | several | - | (g.24961.CDS.1619 or g.24961.CDS.1996 or g.24961.CDS.1754 or g.24961.CDS.2204) or (g.24961.CDS.1692 or g.24961.CDS.2194 or g.24961.CDS.1816) or (g.24961.CDS.1405 or g.24961.CDS.2260 or g.24961.CDS.1908 or g.24961.CDS.1479) or g.24961.CDS.1863 or (g.24961.CDS.2197 or g.24961.CDS.1837 or g.24961.CDS.1151) | -
L-alanyl-L-histidine transport via ABC system | L-alanyl-L-histidine [extracellular space] + ATP [cytosol] + H2O [cytosol] => ADP [cytosol] + L-alanyl-L-histidine [cytosol] + H+ [cytosol] + phosphate [cytosol] | several | - | (g.24961.CDS.1996 or g.24961.CDS.1619 or g.24961.CDS.2204 or g.24961.CDS.1754) or (g.24961.CDS.1816 or g.24961.CDS.1692 or g.24961.CDS.2194) or (g.24961.CDS.1405 or g.24961.CDS.2260 or g.24961.CDS.1908 or g.24961.CDS.1479) or g.24961.CDS.1863 or (g.24961.CDS.2197 or g.24961.CDS.1837 or g.24961.CDS.1151) | -
L-alanyl-L-leucine transport via ABC system | L-alanyl-L-leucine [extracellular space] + ATP [cytosol] + H2O [cytosol] => ADP [cytosol] + L-alanyl-L-leucine [cytosol] + H+ [cytosol] + phosphate [cytosol] | several | - | (g.24961.CDS.1996 or g.24961.CDS.1619 or g.24961.CDS.2204 or g.24961.CDS.1754) or (g.24961.CDS.1692 or g.24961.CDS.2194 or g.24961.CDS.1816) or (g.24961.CDS.1479 or g.24961.CDS.1908 or g.24961.CDS.2260 or g.24961.CDS.1405) or g.24961.CDS.1863 or (g.24961.CDS.2197 or g.24961.CDS.1837 or g.24961.CDS.1151) | -
Transport of Alanine via Pat4 | L-alanine [extracellular space] <=> L-alanine [cytosol] | several | - | 1160707.3.143.peg | -
L-alanyl-L-threonine transport via ABC system | L-alanyl-L-threonine [extracellular space] + ATP [cytosol] + H2O [cytosol] => ADP [cytosol] + L-alanyl-L-threonine [cytosol] + H+ [cytosol] + phosphate [cytosol] | several | - | (g.24961.CDS.1619 or g.24961.CDS.1996 or g.24961.CDS.1754 or g.24961.CDS.2204) or (g.24961.CDS.2194 or g.24961.CDS.1692 or g.24961.CDS.1816) or (g.24961.CDS.1479 or g.24961.CDS.1908 or g.24961.CDS.2260 or g.24961.CDS.1405) or g.24961.CDS.1863 or (g.24961.CDS.1151 or g.24961.CDS.1837 or g.24961.CDS.2197) | -
Alanine-Sodium Symporter | L-alanine [extracellular space] + Sodium [extracellular space] => L-alanine [cytosol] + Sodium [cytosol] | several | - | g.24961.CDS.522 | -
arsenobetaine transport in via ABC system | Arsenobetaine [extracellular space] + ATP [cytosol] + H2O [cytosol] => ADP [cytosol] + Arsenobetaine [cytosol] + H+ [cytosol] + phosphate [cytosol] | several | - | (g.24961.CDS.1352 or g.24961.CDS.1507 or g.24961.CDS.348) and g.24961.CDS.1352 and g.24961.CDS.1189 | -
arsenobetaine transport in via proton symport | Arsenobetaine [extracellular space] + H+ [extracellular space] <=> Arsenobetaine [cytosol] + H+ [cytosol] | several | - | g.24961.CDS.2729 | -
arsenite transport via diffusion | arsenite [extracellular space] <=> arsenite [cytosol] | several | - | g.24961.CDS.1763 or g.24961.CDS.2237 | -
Arsenate transport via permease | arsenate [extracellular space] <=> arsenate [cytosol] | several | - | g.24961.CDS.1763 or g.24961.CDS.2237 | -
Transport of (R)-3-hydroxybutanoate [extraorganism-cytosol](passive) | (R)-3-hydroxybutyrate [extracellular space] <=> (R)-3-hydroxybutyrate [cytosol] | several | - | g.24961.CDS.2072 | -
Biotin transport via ABC system | ATP [cytosol] + Biotin [extracellular space] + H2O [cytosol] => ADP [cytosol] + Biotin [cytosol] + H+ [cytosol] + phosphate [cytosol] | several | - | 1160707.3.1039_16.peg or 1160707.3.1806_16.peg | -
Butyrate transport via proton symport | Butyrate [extracellular space] + H+ [extracellular space] => Butyrate [cytosol] + H+ [cytosol] | several | - | g.24961.CDS.2295 | -
Benzamide transport via proton symport | Benzamide [extracellular space] + H+ [extracellular space] <=> Benzamide [cytosol] + H+ [cytosol] | several | - | - | -
beta-glucuronidase reaction product export Benzoate | benzoate [cytosol] => benzoate [extracellular space] | several | - | - | -
Calcium transport via proton antiport, irreversible | calcium(2+) [extracellular space] + H+ [cytosol] => calcium(2+) [cytosol] + H+ [extracellular space] | several | - | - | -
Cob(1)alamin transport via ABC system | ATP [cytosol] + Cob(I)alamin [extracellular space] + H2O [cytosol] => ADP [cytosol] + Cob(I)alamin [cytosol] + H+ [cytosol] + phosphate [cytosol] | several | 3.6.3.33 | unknown gene and (g.24961.CDS.2137 or g.24961.CDS.332 or g.24961.CDS.383) and (g.24961.CDS.2359 or g.24961.CDS.951) and (g.24961.CDS.2191 or g.24961.CDS.2399 or g.24961.CDS.2735) | -
Cob(II)alamin transport via ABC system | ATP [cytosol] + Cob(II)alamin [extracellular space] + H2O [cytosol] => ADP [cytosol] + Cob(II)alamin [cytosol] + H+ [cytosol] + phosphate [cytosol] | several | - | (g.24961.CDS.383 or g.24961.CDS.332 or g.24961.CDS.2137) and (g.24961.CDS.2359 or g.24961.CDS.951) and (g.24961.CDS.2191 or g.24961.CDS.2399 or g.24961.CDS.2735) | -
cadmium transport out via ABC system | ATP [cytosol] + Cadmium [cytosol] + H2O [cytosol] => ADP [cytosol] + Cadmium [extracellular space] + H+ [cytosol] + phosphate [cytosol] | several | 3.6.3.3, 3.6.3.46 | g.24961.CDS.1079 or g.24961.CDS.644 | -
cadmium transport out via antiport, reversible | Cadmium [cytosol] + H+ [extracellular space] + potassium [extracellular space] <=> Cadmium [extracellular space] + H+ [cytosol] + potassium [cytosol] | several | - | g.24961.CDS.2505 | -
potassium transport via uniport reversible (facilitated diffusion) | potassium [extracellular space] <=> potassium [cytosol] | several | - | - | -
potassium proton antiporter irreversible | H+ [extracellular space] + potassium [cytosol] => H+ [cytosol] + potassium [extracellular space] | several | - | g.24961.CDS.1506 or g.24961.CDS.1585 | -
Zinc transport out via antiport | H+ [extracellular space] + potassium [extracellular space] + Zinc [cytosol] <=> H+ [cytosol] + potassium [cytosol] + Zinc [extracellular space] | several | - | g.24961.CDS.2505 | -
zinc transport via ABC system | ATP [cytosol] + H2O [cytosol] + Zinc [extracellular space] => ADP [cytosol] + H+ [cytosol] + phosphate [cytosol] + Zinc [cytosol] | several | 3.6.3.5 | g.24961.CDS.2050 and g.24961.CDS.2164 and g.24961.CDS.594 | -
L-cysteinylglycine transport via ABC system | ATP [cytosol] + L-cysteinylglycine [extracellular space] + H2O [cytosol] => ADP [cytosol] + L-cysteinylglycine [cytosol] + H+ [cytosol] + phosphate [cytosol] | several | - | (g.24961.CDS.1619 or g.24961.CDS.1996 or g.24961.CDS.1754 or g.24961.CDS.2204) or (g.24961.CDS.2194 or g.24961.CDS.1692 or g.24961.CDS.1816) or (g.24961.CDS.2260 or g.24961.CDS.1908 or g.24961.CDS.1405 or g.24961.CDS.1479) or g.24961.CDS.1863 or (g.24961.CDS.1151 or g.24961.CDS.2197 or g.24961.CDS.1837) | -
CO2 Transporter via Diffusion | CO2 [extracellular space] <=> CO2 [cytosol] | several | - | - | -
cobalt transport in/out via permease (no H+) | Co2+ [cytosol] <=> Co2+ [extracellular space] | several | - | g.24961.CDS.2236 | -
Crotono-betaine ABC transport | ATP [cytosol] + crotonobetaine [extracellular space] + H2O [cytosol] => ADP [cytosol] + crotonobetaine [cytosol] + H+ [cytosol] + phosphate [cytosol] | several | - | g.24961.CDS.1352 and g.24961.CDS.1189 and (g.24961.CDS.348 or g.24961.CDS.1507 or g.24961.CDS.1352) | -
D-Alanine Transport via Proton Symport | D-alanine [extracellular space] + H+ [extracellular space] <=> D-alanine [cytosol] + H+ [cytosol] | several | - | g.24961.CDS.949 or (g.24961.CDS.949 and unknown gene) | -
Gemcitabine (2,2-difluorodeoxycytidine) Purine nucleoside ABC transporter | ATP [cytosol] + Gemcitabine [extracellular space] + H2O [cytosol] => ADP [cytosol] + Gemcitabine [cytosol] + H+ [cytosol] + phosphate [cytosol] | several | - | - | -
2,2-Difluorodeoxyuridine export | 2,2-Difluorodeoxyuridine [cytosol] => 2,2-Difluorodeoxyuridine [extracellular space] | several | - | - | -
5,6-Dihydro 5-Fluoro Uracil Transport via Faciliated Diffusion | 5,6-Dihydro-5-fluorouracil [extracellular space] <=> 5,6-Dihydro-5-fluorouracil [cytosol] | several | - | - | -
Deoxyribose transport via ABC system | ATP [cytosol] + 2-deoxy-D-ribose [extracellular space] + H2O [cytosol] => ADP [cytosol] + 2-deoxy-D-ribose [cytosol] + H+ [cytosol] + phosphate [cytosol] | several | - | g.24961.CDS.2754 and g.24961.CDS.2692 and g.24961.CDS.2592 and g.24961.CDS.2081 | -
d_Serine transport via proton symport | H+ [extracellular space] + D-serine [extracellular space] <=> H+ [cytosol] + D-serine [cytosol] | several | - | g.24961.CDS.949 | -
iron (III) transport via ABC system | ATP [cytosol] + Fe3+ [extracellular space] + H2O [cytosol] => ADP [cytosol] + Fe3+ [cytosol] + H+ [cytosol] + phosphate [cytosol] | several | 3.6.3.30 | - | -
Ferrichrome transport via ABC module | ATP [cytosol] + Ferrichrome [extracellular space] + H2O [cytosol] => ADP [cytosol] + Ferrichrome [cytosol] + H+ [cytosol] + phosphate [cytosol] | several | - | g.24961.CDS.1541 and g.24961.CDS.1693 and (g.24961.CDS.1431 or g.24961.CDS.1877) | -
Folate Transport by ABCa11 | ATP [cytosol] + Folate [cytosol] + H2O [cytosol] => ADP [cytosol] + Folate [extracellular space] + H+ [cytosol] + phosphate [cytosol] | several | - | 1160707.3.2543_27.peg or 1160707.3.2544_27.peg or 1160707.3.2545_26.peg | -
formate transport in via proton symport | Formate [extracellular space] + H+ [extracellular space] <=> Formate [cytosol] + H+ [cytosol] | several | - | g.24961.CDS.1780 | -
fumarate reversible transport via symport | Fumarate [extracellular space] + H+ [extracellular space] <=> Fumarate [cytosol] + H+ [cytosol] | several | - | g.24961.CDS.2334 or g.24961.CDS.2289 | -
gbbtn[c] ABC transport | ATP [cytosol] + gamma-butyrobetaine [extracellular space] + H2O [cytosol] => ADP [cytosol] + gamma-butyrobetaine [cytosol] + H+ [cytosol] + phosphate [cytosol] | several | - | g.24961.CDS.1189 and g.24961.CDS.1352 and (g.24961.CDS.1352 or g.24961.CDS.348 or g.24961.CDS.1507) | -
Glycoaldehydye reversible transport | glycolaldehyde [extracellular space] <=> glycolaldehyde [cytosol] | several | - | - | -
L-glutamate transport via proton symport, reversible | L-glutamate [extracellular space] + H+ [extracellular space] <=> L-glutamate [cytosol] + H+ [cytosol] | several | - | g.24961.CDS.195 or g.24961.CDS.1645 | -
Glycyl-L-asparagine transport via ABC system | ATP [cytosol] + Glycyl-L-asparagine [extracellular space] + H2O [cytosol] => ADP [cytosol] + Glycyl-L-asparagine [cytosol] + H+ [cytosol] + phosphate [cytosol] | several | - | (g.24961.CDS.1754 or g.24961.CDS.2204 or g.24961.CDS.1996 or g.24961.CDS.1619) or (g.24961.CDS.1816 or g.24961.CDS.1692 or g.24961.CDS.2194) or (g.24961.CDS.1405 or g.24961.CDS.1908 or g.24961.CDS.2260 or g.24961.CDS.1479) or g.24961.CDS.1863 or (g.24961.CDS.2197 or g.24961.CDS.1837 or g.24961.CDS.1151) | -
Glycyl-L-aspartate transport via ABC system | ATP [cytosol] + Glycyl-L-aspartate [extracellular space] + H2O [cytosol] => ADP [cytosol] + Glycyl-L-aspartate [cytosol] + H+ [cytosol] + phosphate [cytosol] | several | - | (g.24961.CDS.1754 or g.24961.CDS.2204 or g.24961.CDS.1619 or g.24961.CDS.1996) or (g.24961.CDS.1692 or g.24961.CDS.2194 or g.24961.CDS.1816) or (g.24961.CDS.1479 or g.24961.CDS.1405 or g.24961.CDS.1908 or g.24961.CDS.2260) or g.24961.CDS.1863 or (g.24961.CDS.1837 or g.24961.CDS.2197 or g.24961.CDS.1151) | -
Glycine betaine transport via ABC system | ATP [cytosol] + glycine betaine [extracellular space] + H2O [cytosol] => ADP [cytosol] + glycine betaine [cytosol] + H+ [cytosol] + phosphate [cytosol] | several | - | ((g.24961.CDS.1352 or g.24961.CDS.1507 or g.24961.CDS.348) and g.24961.CDS.1189 and g.24961.CDS.1352) or g.24961.CDS.1189 | -
Glycine betaine transport via proton symport, reversible | glycine betaine [extracellular space] + H+ [extracellular space] <=> glycine betaine [cytosol] + H+ [cytosol] | several | - | g.24961.CDS.2729 | -
Gly-Cys ABC transporter | ATP [cytosol] + Gly-Cys [extracellular space] + H2O [cytosol] => ADP [cytosol] + Gly-Cys [cytosol] + H+ [cytosol] + phosphate [cytosol] | several | - | (g.24961.CDS.1996 or g.24961.CDS.1619 or g.24961.CDS.2204 or g.24961.CDS.1754) or (g.24961.CDS.1816 or g.24961.CDS.1692 or g.24961.CDS.2194) or (g.24961.CDS.1405 or g.24961.CDS.2260 or g.24961.CDS.1908 or g.24961.CDS.1479) or g.24961.CDS.1863 or (g.24961.CDS.2197 or g.24961.CDS.1837 or g.24961.CDS.1151) | -
Glycyl-L-glutamine transport via ABC system | ATP [cytosol] + Glycyl-L-glutamine [extracellular space] + H2O [cytosol] => ADP [cytosol] + Glycyl-L-glutamine [cytosol] + H+ [cytosol] + phosphate [cytosol] | several | - | (g.24961.CDS.1754 or g.24961.CDS.2204 or g.24961.CDS.1996 or g.24961.CDS.1619) or (g.24961.CDS.2194 or g.24961.CDS.1692 or g.24961.CDS.1816) or (g.24961.CDS.1479 or g.24961.CDS.1405 or g.24961.CDS.1908 or g.24961.CDS.2260) or g.24961.CDS.1863 or (g.24961.CDS.2197 or g.24961.CDS.1837 or g.24961.CDS.1151) | -
Glycyl-L-glutamate transport via ABC system | ATP [cytosol] + Glycyl-L-glutamate [extracellular space] + H2O [cytosol] => ADP [cytosol] + Glycyl-L-glutamate [cytosol] + H+ [cytosol] + phosphate [cytosol] | several | - | (g.24961.CDS.1619 or g.24961.CDS.1996 or g.24961.CDS.1754 or g.24961.CDS.2204) or (g.24961.CDS.1692 or g.24961.CDS.2194 or g.24961.CDS.1816) or (g.24961.CDS.1479 or g.24961.CDS.1405 or g.24961.CDS.1908 or g.24961.CDS.2260) or g.24961.CDS.1863 or (g.24961.CDS.1151 or g.24961.CDS.2197 or g.24961.CDS.1837) | -
Transport of Glycylleucine by the Apical Pept1 Amino Acid Transporters | Glycylleucine [extracellular space] + H+ [extracellular space] => Glycylleucine [cytosol] + H+ [cytosol] | several | - | (g.24961.CDS.1619 or g.24961.CDS.1996 or g.24961.CDS.1754 or g.24961.CDS.2204) or (g.24961.CDS.1816 or g.24961.CDS.1692 or g.24961.CDS.2194) or (g.24961.CDS.2260 or g.24961.CDS.1908 or g.24961.CDS.1405 or g.24961.CDS.1479) or g.24961.CDS.1863 or (g.24961.CDS.1151 or g.24961.CDS.1837 or g.24961.CDS.2197) | -
Glycyl-L-methionine transport via ABC system | ATP [cytosol] + Glycyl-L-methionine [extracellular space] + H2O [cytosol] => ADP [cytosol] + Glycyl-L-methionine [cytosol] + H+ [cytosol] + phosphate [cytosol] | several | - | (g.24961.CDS.1619 or g.24961.CDS.1996 or g.24961.CDS.1754 or g.24961.CDS.2204) or (g.24961.CDS.2194 or g.24961.CDS.1692 or g.24961.CDS.1816) or (g.24961.CDS.1908 or g.24961.CDS.2260 or g.24961.CDS.1405 or g.24961.CDS.1479) or g.24961.CDS.1863 or (g.24961.CDS.1837 or g.24961.CDS.2197 or g.24961.CDS.1151) | -
Glycyl-L-phenylalanine transport via ABC system | ATP [cytosol] + Glycylphenylalanine [extracellular space] + H2O [cytosol] => ADP [cytosol] + Glycylphenylalanine [cytosol] + H+ [cytosol] + phosphate [cytosol] | several | - | (g.24961.CDS.1754 or g.24961.CDS.2204 or g.24961.CDS.1619 or g.24961.CDS.1996) or (g.24961.CDS.1692 or g.24961.CDS.2194 or g.24961.CDS.1816) or (g.24961.CDS.1479 or g.24961.CDS.2260 or g.24961.CDS.1908 or g.24961.CDS.1405) or g.24961.CDS.1863 or (g.24961.CDS.2197 or g.24961.CDS.1837 or g.24961.CDS.1151) | -
Glycyl-L-proline transport via ABC system | ATP [cytosol] + Glycylproline [extracellular space] + H2O [cytosol] => ADP [cytosol] + Glycylproline [cytosol] + H+ [cytosol] + phosphate [cytosol] | several | - | (g.24961.CDS.1754 or g.24961.CDS.2204 or g.24961.CDS.1619 or g.24961.CDS.1996) or (g.24961.CDS.1816 or g.24961.CDS.2194 or g.24961.CDS.1692) or (g.24961.CDS.1479 or g.24961.CDS.2260 or g.24961.CDS.1908 or g.24961.CDS.1405) or g.24961.CDS.1863 or (g.24961.CDS.2197 or g.24961.CDS.1837 or g.24961.CDS.1151) | -
Glycyl-L-tyrosine transport via ABC system | ATP [cytosol] + Glycyl-L-tyrosine [extracellular space] + H2O [cytosol] => ADP [cytosol] + Glycyl-L-tyrosine [cytosol] + H+ [cytosol] + phosphate [cytosol] | several | - | (g.24961.CDS.1754 or g.24961.CDS.2204 or g.24961.CDS.1619 or g.24961.CDS.1996) or (g.24961.CDS.1816 or g.24961.CDS.2194 or g.24961.CDS.1692) or (g.24961.CDS.1479 or g.24961.CDS.1405 or g.24961.CDS.1908 or g.24961.CDS.2260) or g.24961.CDS.1863 or (g.24961.CDS.1151 or g.24961.CDS.2197 or g.24961.CDS.1837) | -
Glycine Reversible Transport via Proton Symport | Glycine [extracellular space] + H+ [extracellular space] <=> Glycine [cytosol] + H+ [cytosol] | several | - | 1160707.3.143_7.peg | -
guanine transport in via proton symport | Guanine [extracellular space] + H+ [extracellular space] => Guanine [cytosol] + H+ [cytosol] | several | - | - | -
H2O Transport via Diffusion | H2O [extracellular space] <=> H2O [cytosol] | several | - | - | -
Heme transport via ABC system | ATP [cytosol] + H2O [cytosol] + Protoheme [extracellular space] => ADP [cytosol] + H+ [cytosol] + Protoheme [cytosol] + phosphate [cytosol] | several | 3.6.3.41 | - | -
Mercury (Hg+2) ABC transporter | ATP [cytosol] + H2O [cytosol] + Hg2+ [cytosol] => ADP [cytosol] + H+ [cytosol] + Hg2+ [extracellular space] + phosphate [cytosol] | several | - | g.24961.CDS.644 or g.24961.CDS.1079 | -
Hypoxanthine Transport | Hypoxanthine [extracellular space] <=> Hypoxanthine [cytosol] | several | - | g.24961.CDS.2695 or g.24961.CDS.2568 or g.24961.CDS.2408 | -
L-isoleucine transport via ABC system | ATP [cytosol] + H2O [cytosol] + L-isoleucine [extracellular space] => ADP [cytosol] + H+ [cytosol] + L-isoleucine [cytosol] + phosphate [cytosol] | several | - | 1160707.3.1026_22.peg or 1160707.3.1027_23.peg or 1160707.3.1028_26.peg or 1160707.3.1029_25.peg or 1160707.3.1030_24.peg or 1160707.3.1682_22.peg or 1160707.3.1683_23.peg or 1160707.3.1684_26.peg or 1160707.3.1685_25.peg or 1160707.3.1686_24.peg or 1160707.3.2761_25.peg or 1160707.3.2763_23.peg or 1160707.3.2764_26.peg or 1160707.3.2765_22.peg or 1160707.3.2766_24.peg or 1160707.3.363_22.peg or 1160707.3.364_23.peg or 1160707.3.365_26.peg or 1160707.3.366_25.peg or 1160707.3.367_24.peg | -
L-isoleucine reversible transport via proton symport | H+ [extracellular space] + L-isoleucine [extracellular space] <=> H+ [cytosol] + L-isoleucine [cytosol] | several | - | g.24961.CDS.1513 or g.24961.CDS.1986 | -
Transport of L-Isoleucine  via Sodium Symport | L-isoleucine [extracellular space] + Sodium [extracellular space] => L-isoleucine [cytosol] + Sodium [cytosol] | several | - | 1160707.3.1190_27.peg or 1160707.3.1793_27.peg | -
L-leucine transport via ABC system | ATP [cytosol] + H2O [cytosol] + L-leucine [extracellular space] => ADP [cytosol] + H+ [cytosol] + L-leucine [cytosol] + phosphate [cytosol] | several | - | 1160707.3.1026_22.peg or 1160707.3.1027_23.peg or 1160707.3.1028_26.peg or 1160707.3.1029_25.peg or 1160707.3.1030_24.peg or 1160707.3.1682_22.peg or 1160707.3.1683_23.peg or 1160707.3.1684_26.peg or 1160707.3.1685_25.peg or 1160707.3.1686_24.peg or 1160707.3.2761_25.peg or 1160707.3.2763_23.peg or 1160707.3.2764_26.peg or 1160707.3.2765_22.peg or 1160707.3.2766_24.peg or 1160707.3.363_22.peg or 1160707.3.364_23.peg or 1160707.3.365_26.peg or 1160707.3.366_25.peg or 1160707.3.367_24.peg | -
L-leucine reversible transport via proton symport | H+ [extracellular space] + L-leucine [extracellular space] <=> H+ [cytosol] + L-leucine [cytosol] | several | - | g.24961.CDS.1986 or g.24961.CDS.1513 | -
Transport of L-Leucine via Sodium Symport | L-leucine [extracellular space] + Sodium [extracellular space] => L-leucine [cytosol] + Sodium [cytosol] | several | - | 1160707.3.1190_27.peg or 1160707.3.1793_27.peg | -
L-lysine transport out via proton antiport (cytoplasm to extracellular) | H+ [extracellular space] + L-lysine [cytosol] => H+ [cytosol] + L-lysine [extracellular space] | several | - | g.24961.CDS.811 or g.24961.CDS.2000 | -
Transport of malonate [extraorganism-cytosol](secondary symport) | Malonate [extracellular space] + Sodium [extracellular space] <=> Malonate [cytosol] + Sodium [cytosol] | several | - | g.24961.CDS.1985 and g.24961.CDS.1827 | -
L-malate reversible transport via proton symport | H+ [extracellular space] + L-malate [extracellular space] <=> H+ [cytosol] + L-malate [cytosol] | several | - | - | -
L-methionyl-L-alanine transport via ABC system | ATP [cytosol] + H2O [cytosol] + L-methionyl-L-alanine [extracellular space] => ADP [cytosol] + H+ [cytosol] + L-methionyl-L-alanine [cytosol] + phosphate [cytosol] | several | - | (g.24961.CDS.1619 or g.24961.CDS.1996 or g.24961.CDS.1754 or g.24961.CDS.2204) or (g.24961.CDS.1816 or g.24961.CDS.2194 or g.24961.CDS.1692) or (g.24961.CDS.1405 or g.24961.CDS.2260 or g.24961.CDS.1908 or g.24961.CDS.1479) or g.24961.CDS.1863 or (g.24961.CDS.1151 or g.24961.CDS.2197 or g.24961.CDS.1837) | -
D-methionine transport via ABC system | ATP [cytosol] + H2O [cytosol] + D-Methionine [extracellular space] => ADP [cytosol] + H+ [cytosol] + D-Methionine [cytosol] + phosphate [cytosol] | several | - | unknown gene and g.24961.CDS.1088 and g.24961.CDS.1795 | -
L-methionine S-oxide transport via ABC system | ATP [cytosol] + H2O [cytosol] + L-Methionine Sulfoxide [extracellular space] => ADP [cytosol] + H+ [cytosol] + L-Methionine Sulfoxide [cytosol] + phosphate [cytosol] | several | - | unknown gene and g.24961.CDS.1088 and g.24961.CDS.1795 | -
L-methionine R-oxide transport via ABC system | ATP [cytosol] + H2O [cytosol] + L-methionine-R-sulfoxide [extracellular space] => ADP [cytosol] + H+ [cytosol] + L-methionine-R-sulfoxide [cytosol] + phosphate [cytosol] | several | - | unknown gene and g.24961.CDS.1088 and g.24961.CDS.1795 | -
L-methionine transport via ABC system | ATP [cytosol] + H2O [cytosol] + L-methionine [extracellular space] => ADP [cytosol] + H+ [cytosol] + L-methionine [cytosol] + phosphate [cytosol] | several | - | 1160707.3.1836_23.peg or 1160707.3.1837_24.peg or 1160707.3.1838_25.peg or 1160707.3.557_23.peg | -
Menaquinone Secretion/ Uptake (Menaquinone 8) | Menaquinone 8 [cytosol] <=> Menaquinone 8 [extracellular space] | several | - | - | -
manganese transport in via proton symport | H+ [extracellular space] + Mn2+ [extracellular space] => H+ [cytosol] + Mn2+ [cytosol] | several | - | - | -
Nicotinic acid transport by proton symport reversible | H+ [cytosol] + Nicotinate [cytosol] <=> H+ [extracellular space] + Nicotinate [extracellular space] | several | - | - | -
Sodium Proton Antiporter (H:Na Is 1:1) | H+ [extracellular space] + Sodium [cytosol] <=> H+ [cytosol] + Sodium [extracellular space] | several | - | unknown genes and g.24961.CDS.42 and unknown gene and g.24961.CDS.983 and unknown gene | -
Transport of Ammonium ion | Ammonium [extracellular space] <=> Ammonium [cytosol] | several | 3.2.1.18 | - | -
O2 Transport (Diffusion) | O2 [extracellular space] <=> O2 [cytosol] | several | - | - | -
Oxalate secretion by diffusion | oxalate(2-) [cytosol] => oxalate(2-) [extracellular space] | several | - | - | -
Lead (Pb+2) ABC transporter | ATP [cytosol] + H2O [cytosol] + Lead [cytosol] => ADP [cytosol] + H+ [cytosol] + Lead [extracellular space] + phosphate [cytosol] | several | - | g.24961.CDS.1079 or g.24961.CDS.644 | -
pimelate transport via diffusion, reversible | Pimelate [extracellular space] <=> Pimelate [cytosol] | several | - | - | -
phosphate transport via ABC system | ATP [cytosol] + H2O [cytosol] + phosphate [extracellular space] => ADP [cytosol] + H+ [cytosol] + 2 phosphate [cytosol] | several | 3.6.3.27 | (g.24961.CDS.836 or g.24961.CDS.2496) and g.24961.CDS.2251 and g.24961.CDS.2367 and g.24961.CDS.2431 | -
PIt6b irreversible | H+ [extracellular space] + phosphate [extracellular space] => H+ [cytosol] + phosphate [cytosol] | several | - | g.24961.CDS.1463 | -
PIt7ir | 3 Sodium [extracellular space] + phosphate [extracellular space] => 3 Sodium [cytosol] + phosphate [cytosol] | several | - | g.24961.CDS.2585 | -
Pantothenate transport via ECF transporter | ATP [cytosol] + H2O [cytosol] + (R)-Pantothenate [extracellular space] => ADP [cytosol] + H+ [cytosol] + phosphate [cytosol] + (R)-Pantothenate [cytosol] | several | - | 1160707.3.1966.peg | -
Pantothenate sodium symporter | Sodium [extracellular space] + (R)-Pantothenate [extracellular space] => Sodium [cytosol] + (R)-Pantothenate [cytosol] | several | - | 1160707.3.1554.peg | -
Diphosphate export via proton symport | H+ [cytosol] + Diphosphate [cytosol] => H+ [extracellular space] + Diphosphate [extracellular space] | several | - | g.24961.CDS.1463 | -
Transport of Proline via Pat4 | L-proline [extracellular space] <=> L-proline [cytosol] | several | - | g.24961.CDS.1581 | -
L proline transport in via proton symport | H+ [extracellular space] + L-proline [extracellular space] => H+ [cytosol] + L-proline [cytosol] | several | - | g.24961.CDS.1581 | -
Na+/Proline-L Symporter | Sodium [extracellular space] + L-proline [extracellular space] => Sodium [cytosol] + L-proline [cytosol] | several | - | g.24961.CDS.1131 | -
Putrescine-ABC transport | ATP [cytosol] + H2O [cytosol] + Putrescine [extracellular space] => ADP [cytosol] + H+ [cytosol] + phosphate [cytosol] + Putrescine [cytosol] | several | 3.6.3.31 | unknown gene and g.24961.CDS.1153 and g.24961.CDS.1433 and g.24961.CDS.1023 and unknown genes and g.24961.CDS.1810 | -
Pyridoxamine transport via ECF transporter | ATP [cytosol] + H2O [cytosol] + Pyridoxamine [extracellular space] => ADP [cytosol] + H+ [cytosol] + phosphate [cytosol] + Pyridoxamine [cytosol] | several | - | - | -
Pyridoxine transport via ECF transporter | ATP [cytosol] + H2O [cytosol] + Pyridoxine [extracellular space] => ADP [cytosol] + H+ [cytosol] + phosphate [cytosol] + Pyridoxine [cytosol] | several | - | 1160707.3.2399_18.peg | -
Pyridoxal transport via ECF transporter | ATP [cytosol] + H2O [cytosol] + Pyridoxal [extracellular space] => ADP [cytosol] + H+ [cytosol] + phosphate [cytosol] + Pyridoxal [cytosol] | several | - | - | -
riboflavin transport in via proton symport reversible | H+ [extracellular space] + Riboflavin [extracellular space] <=> H+ [cytosol] + Riboflavin [cytosol] | several | - | g.24961.CDS.725 | -
Riboflavin Transport (ATP Dependent) | ATP [cytosol] + H2O [cytosol] + Riboflavin [extracellular space] => ADP [cytosol] + H+ [cytosol] + phosphate [cytosol] + Riboflavin [cytosol] | several | - | 1160707.3.180.peg | -
L-serine reversible transport via proton symport | H+ [extracellular space] + L-serine [extracellular space] <=> H+ [cytosol] + L-serine [cytosol] | several | - | g.24961.CDS.949 | -
Siroheme transport via ABC system | ATP [cytosol] + H2O [cytosol] + Siroheme [extracellular space] => ADP [cytosol] + H+ [cytosol] + phosphate [cytosol] + Siroheme [cytosol] | several | - | - | -
sulfate transport in via proton symport | H+ [extracellular space] + sulfate [extracellular space] <=> H+ [cytosol] + sulfate [cytosol] | several | - | g.24961.CDS.113 | -
spermidine transport via ABC system | ATP [cytosol] + H2O [cytosol] + Spermidine [extracellular space] => ADP [cytosol] + H+ [cytosol] + phosphate [cytosol] + Spermidine [cytosol] | several | 3.6.3.31 | unknown gene and g.24961.CDS.1153 and g.24961.CDS.1433 and unknown genes and g.24961.CDS.1023 and g.24961.CDS.1810 | -
succinate transport via proton symport | H+ [extracellular space] + Succinate [extracellular space] <=> H+ [cytosol] + Succinate [cytosol] | several | - | - | -
sulfate transport via ABC system | ATP [cytosol] + H2O [cytosol] + sulfate [extracellular space] => ADP [cytosol] + H+ [cytosol] + phosphate [cytosol] + sulfate [cytosol] | several | 3.6.3.25 | g.24961.CDS.2420 and g.24961.CDS.2275 and g.24961.CDS.2763 and g.24961.CDS.2315 | -
thiamine transport via ABC system | ATP [cytosol] + H2O [cytosol] + Thiamin [extracellular space] => ADP [cytosol] + H+ [cytosol] + phosphate [cytosol] + Thiamin [cytosol] | several | - | 1160707.3.2169_23.peg or 1160707.3.2170_24.peg or 1160707.3.2171_25.peg or 1160707.3.785_24.peg or 1160707.3.786_25.peg | -
L-tryptophan reversible transport via proton symport | H+ [extracellular space] + L-tryptophan [extracellular space] <=> H+ [cytosol] + L-tryptophan [cytosol] | several | - | 1160707.3.1358_18.peg | -
thiosulfate transport via ABC system | ATP [cytosol] + H2O [cytosol] + thiosulfate(2-) [extracellular space] => ADP [cytosol] + H+ [cytosol] + phosphate [cytosol] + thiosulfate(2-) [cytosol] | several | 3.6.3.25 | g.24961.CDS.2275 or g.24961.CDS.2315 | -
uracil transport in via proton symport | H+ [extracellular space] + uracil [extracellular space] => H+ [cytosol] + uracil [cytosol] | several | - | g.24961.CDS.456 or g.24961.CDS.2265 | -
L-valine transport via ABC system | ATP [cytosol] + H2O [cytosol] + L-valine [extracellular space] => ADP [cytosol] + H+ [cytosol] + phosphate [cytosol] + L-valine [cytosol] | several | - | 1160707.3.1026_22.peg or 1160707.3.1027_23.peg or 1160707.3.1028_26.peg or 1160707.3.1029_25.peg or 1160707.3.1030_24.peg or 1160707.3.1682_22.peg or 1160707.3.1683_23.peg or 1160707.3.1684_26.peg or 1160707.3.1685_25.peg or 1160707.3.1686_24.peg or 1160707.3.2761_25.peg or 1160707.3.2763_23.peg or 1160707.3.2764_26.peg or 1160707.3.2765_22.peg or 1160707.3.2766_24.peg or 1160707.3.363_22.peg or 1160707.3.364_23.peg or 1160707.3.365_26.peg or 1160707.3.366_25.peg or 1160707.3.367_24.peg | -
L-valine reversible transport via proton symport | H+ [extracellular space] + L-valine [extracellular space] <=> H+ [cytosol] + L-valine [cytosol] | several | - | g.24961.CDS.1513 or g.24961.CDS.1986 | -
L-Valine Transport in via Sodium Symport | Sodium [extracellular space] + L-valine [extracellular space] => Sodium [cytosol] + L-valine [cytosol] | several | - | 1160707.3.1190_27.peg or 1160707.3.1793_27.peg | -
xanthine transport in via proton symport | H+ [extracellular space] + Xanthine [extracellular space] => H+ [cytosol] + Xanthine [cytosol] | several | - | 1160707.3.841.peg | -
Major Facilitator (Mfs) Tcdb:2.A.18.6.3 | L-glutamate [extracellular space] + Sodium [extracellular space] => L-glutamate [cytosol] + Sodium [cytosol] | several | - | (g.24961.CDS.1645 or g.24961.CDS.195) or g.24961.CDS.1115 | -
Major Facilitator(MFS) TCDB:2.A.1.14.6 | Chloride [extracellular space] <=> Chloride [cytosol] | several | - | - | -
Copper transport via ABC system | ATP [cytosol] + Cu2+ [extracellular space] + H2O [cytosol] => ADP [cytosol] + Cu2+ [cytosol] + H+ [cytosol] + phosphate [cytosol] | several | 3.6.3.4 | g.24961.CDS.1079 or g.24961.CDS.644 | -
Copper export via ATPase | ATP [cytosol] + Cu2+ [cytosol] + H2O [cytosol] => ADP [cytosol] + Cu2+ [extracellular space] + H+ [cytosol] + phosphate [cytosol] | several | 3.6.3, 3.6.3.4 | g.24961.CDS.1079 or g.24961.CDS.644 | -
magnesium transport via ABC system | ATP [cytosol] + H2O [cytosol] + magnesium [extracellular space] => ADP [cytosol] + H+ [cytosol] + magnesium [cytosol] + phosphate [cytosol] | several | 3.6.3.2 | - | -
magnesium transport in/out via permease (no H+) | magnesium [cytosol] <=> magnesium [extracellular space] | several | - | g.24961.CDS.1597 or g.24961.CDS.2236 | -
D-ribose transport out via ABC system | ATP [cytosol] + H2O [cytosol] + D-ribose [cytosol] => ADP [cytosol] + H+ [cytosol] + phosphate [cytosol] + D-ribose [extracellular space] | several | - | g.24961.CDS.2081 and g.24961.CDS.2592 and g.24961.CDS.2692 and g.24961.CDS.2754 | -
D-ribose transport via ABC system | ATP [cytosol] + H2O [cytosol] + D-ribose [extracellular space] => ADP [cytosol] + H+ [cytosol] + phosphate [cytosol] + D-ribose [cytosol] | several | 3.6.3.17 | g.24961.CDS.2592 and g.24961.CDS.2081 and g.24961.CDS.2754 and g.24961.CDS.2692 | -

Genes: g.24961.CDS.2796, g.24961.CDS.2295, 1160707.3.101_54.peg, 1160707.3.2153_55.peg, 1160707.3.2640_55.peg, 1160707.3.2641_56.peg, 1160707.3.2642_54.peg, 1160707.3.2643_55.peg, 1160707.3.522_54.peg, 1160707.3.523_56.peg, g.24961.CDS.1754, g.24961.CDS.2204, g.24961.CDS.1996, g.24961.CDS.1619, g.24961.CDS.1816, g.24961.CDS.2194, g.24961.CDS.1692, g.24961.CDS.1479, g.24961.CDS.1405, g.24961.CDS.2260, g.24961.CDS.1908, g.24961.CDS.1863, g.24961.CDS.1151, g.24961.CDS.1837, g.24961.CDS.2197, 1160707.3.143.peg, g.24961.CDS.522, g.24961.CDS.1352, g.24961.CDS.1507, g.24961.CDS.348, g.24961.CDS.1189, g.24961.CDS.2729, g.24961.CDS.1763, g.24961.CDS.2237, g.24961.CDS.2072, 1160707.3.1039_16.peg, 1160707.3.1806_16.peg, g.24961.CDS.2137, g.24961.CDS.332, g.24961.CDS.383, g.24961.CDS.2359, g.24961.CDS.951, g.24961.CDS.2191, g.24961.CDS.2399, g.24961.CDS.2735, g.24961.CDS.1079, g.24961.CDS.644, g.24961.CDS.2505, g.24961.CDS.2236, g.24961.CDS.949, g.24961.CDS.2754, g.24961.CDS.2692, g.24961.CDS.2592, g.24961.CDS.2081, g.24961.CDS.1541, g.24961.CDS.1693, g.24961.CDS.1431, g.24961.CDS.1877, 1160707.3.2543_27.peg, 1160707.3.2544_27.peg, 1160707.3.2545_26.peg, g.24961.CDS.1780, g.24961.CDS.2334, g.24961.CDS.2289, g.24961.CDS.195, g.24961.CDS.1645, 1160707.3.143_7.peg, g.24961.CDS.2695, g.24961.CDS.2568, g.24961.CDS.2408, 1160707.3.1026_22.peg, 1160707.3.1027_23.peg, 1160707.3.1028_26.peg, 1160707.3.1029_25.peg, 1160707.3.1030_24.peg, 1160707.3.1682_22.peg, 1160707.3.1683_23.peg, 1160707.3.1684_26.peg, 1160707.3.1685_25.peg, 1160707.3.1686_24.peg, 1160707.3.2761_25.peg, 1160707.3.2763_23.peg, 1160707.3.2764_26.peg, 1160707.3.2765_22.peg, 1160707.3.2766_24.peg, 1160707.3.363_22.peg, 1160707.3.364_23.peg, 1160707.3.365_26.peg, 1160707.3.366_25.peg, 1160707.3.367_24.peg, g.24961.CDS.1513, g.24961.CDS.1986, 1160707.3.1190_27.peg, 1160707.3.1793_27.peg, g.24961.CDS.1506, g.24961.CDS.1585, g.24961.CDS.811, g.24961.CDS.2000, g.24961.CDS.1985, g.24961.CDS.1827, g.24961.CDS.1088, g.24961.CDS.1795, 1160707.3.1836_23.peg, 1160707.3.1837_24.peg, 1160707.3.1838_25.peg, 1160707.3.557_23.peg, g.24961.CDS.1597, g.24961.CDS.42, g.24961.CDS.983, g.24961.CDS.836, g.24961.CDS.2496, g.24961.CDS.2251, g.24961.CDS.2367, g.24961.CDS.2431, g.24961.CDS.1463, g.24961.CDS.2585, 1160707.3.1966.peg, 1160707.3.1554.peg, g.24961.CDS.1581, g.24961.CDS.1131, g.24961.CDS.1153, g.24961.CDS.1433, g.24961.CDS.1023, g.24961.CDS.1810, 1160707.3.2399_18.peg, g.24961.CDS.725, 1160707.3.180.peg, g.24961.CDS.113, g.24961.CDS.2420, g.24961.CDS.2275, g.24961.CDS.2763, g.24961.CDS.2315, 1160707.3.2169_23.peg, 1160707.3.2170_24.peg, 1160707.3.2171_25.peg, 1160707.3.785_24.peg, 1160707.3.786_25.peg, 1160707.3.1358_18.peg, g.24961.CDS.456, g.24961.CDS.2265, 1160707.3.841.peg, g.24961.CDS.2050, g.24961.CDS.2164, g.24961.CDS.594, g.24961.CDS.1115